One subsystem of EMBL GEMs Sedimenticola selenatireducens DSM 17993, a genome-scale metabolic model of Sedimenticola selenatireducens DSM 17993: 23 reactions and 31 genes.
The model file names no subsystems; reactions are grouped by the subsystem or pathway that their identifiers have in BiGG, VMH, KEGG or MetaCyc, so a group may be only a fragment of its pathway.

- D-Erythrose 4-phosphate + H2O + Phosphoenolpyruvate => 2-Dehydro-3-deoxy-D-arabino-heptonate 7-phosphate + Phosphate in the cytosol. 3-deoxy-D-arabino-heptulosonate 7-phosphate synthetase (EC 2.5.1.54), encoded by WP_029132038.1 or WP_029133076.1 or WP_029133077.1.
- 2-Dehydro-3-deoxy-D-arabino-heptonate 7-phosphate => 3-Dehydroquinate + Phosphate in the cytosol. 3-dehydroquinate synthase (EC 4.2.3.4), encoded by WP_029132271.1.
- 3-Dehydroquinate => 3-Dehydroshikimate + H2O in the cytosol. 3-dehydroquinate dehydratase, irreversible (EC 4.2.1.10), encoded by WP_029134754.1.
- 3-Dehydroshikimate + H+ + NADPH <=> NADP+ + Shikimate in the cytosol. Shikimate dehydrogenase (EC 1.1.1.282), encoded by WP_029134830.1.
- ATP + Shikimate => ADP + H+ + Shikimate 5-phosphate in the cytosol. Shikimate kinase (EC 2.7.1.71), encoded by WP_029132270.1 or WP_051302451.1.
- Phosphoenolpyruvate + Shikimate 5-phosphate <=> 5-O-(1-Carboxyvinyl)-3-phosphoshikimate + Phosphate in the cytosol. 3-phosphoshikimate 1-carboxyvinyltransferase (EC 2.5.1.19), encoded by WP_029133772.1.
- 5-O-(1-Carboxyvinyl)-3-phosphoshikimate => Chorismate + Phosphate in the cytosol. Chorismate synthase (EC 4.2.3.5), encoded by WP_029135021.1.
- Chorismate + L-Glutamine => Anthranilate + L-Glutamate + H+ + Pyruvate in the cytosol. Anthranilate synthase (EC 4.1.3.27), encoded by WP_029132579.1 or (WP_029132343.1 and WP_037374678.1).
- Anthranilate + 5-Phospho-alpha-D-ribose 1-diphosphate => Diphosphate + N-(5-Phospho-D-ribosyl)anthranilate in the cytosol. Anthranilate phosphoribosyltransferase (EC 2.4.2.18), encoded by WP_029132341.1.
- N-(5-Phospho-D-ribosyl)anthranilate => 1-(2-Carboxyphenylamino)-1-deoxy-D-ribulose 5-phosphate in the cytosol. Phosphoribosylanthranilate isomerase (irreversible) (EC 5.3.1.24), encoded by WP_029132628.1.
- 1-(2-Carboxyphenylamino)-1-deoxy-D-ribulose 5-phosphate + H+ => C'-(3-Indolyl)-glycerol 3-phosphate + CO2 + H2O in the cytosol. Indole-3-glycerol-phosphate synthase (EC 4.1.1.48), encoded by WP_029132317.1.
- C'-(3-Indolyl)-glycerol 3-phosphate + L-Serine => Glyceraldehyde 3-phosphate + H2O + L-Tryptophan in the cytosol. Tryptophan synthase (indoleglycerol phosphate) (EC 4.2.1.20), encoded by (WP_029132092.1 and WP_029132630.1) or (WP_029132630.1 and WP_084609858.1).
- C'-(3-Indolyl)-glycerol 3-phosphate => Glyceraldehyde 3-phosphate + Indole in the cytosol. Tryptophan synthase (indoleglycerol phosphate) (EC 4.2.1.20), encoded by WP_029132630.1.
- Indole + L-Serine => H2O + L-Tryptophan in the cytosol. Tryptophan synthase (indole) (EC 4.2.1.20), encoded by WP_084609858.1.
- 2-Oxoglutarate + L-Phenylalanine <=> L-Glutamate + Phenylpyruvate in the cytosol. Phenylalanine transaminase (EC 2.6.1.9), encoded by WP_029132260.1 or WP_029132421.1 or WP_029133026.1 or WP_029134555.1 or WP_029134647.1 or WP_037374750.1.
- 2-Oxoglutarate + L-Tyrosine <=> 3-(4-Hydroxyphenyl)pyruvate + L-Glutamate in the cytosol. Tyrosine transaminase (EC 2.6.1.1, 2.6.1.5, 2.6.1.57), encoded by WP_029132260.1 or WP_029132421.1 or WP_029133026.1 or WP_029134647.1 or WP_037374750.1.
- 3-(4-Hydroxyphenyl)pyruvate + CoA + Ferredoxin (oxidized form 4:2) <=> CO2 + H+ + 4 Hydroxyphenylacetyl CoA C29H42N7O18P3S + Ferredoxin (reduced form 4:2) in the cytosol. Indolepyruvate ferredoxin oxidoreductase (hydroxyphenylpyvurate), encoded by WP_037375005.1 and WP_051302105.1.
- CoA + Phenylpyruvate + Ferredoxin (oxidized form 4:2) <=> CO2 + H+ + Phenylacetyl-CoA + Ferredoxin (reduced form 4:2) in the cytosol. Indolepyruvate ferredoxin oxidoreductase (phenylpyvurate), encoded by WP_037375005.1 and WP_051302105.1.
- CoA + Indolepyruvate + Ferredoxin (oxidized form 4:2) <=> CO2 + H+ + Ferredoxin (reduced form 4:2) + S-2-(indol-3-yl)acetyl-CoA in the cytosol. Indolepyruvate ferredoxin oxidoreductase, encoded by WP_037375005.1 and WP_051302105.1.
- Chorismate => Prephenate in the cytosol. Chorismate mutase (EC 5.4.99.5), encoded by WP_029132293.1 or WP_029132420.1.
- NAD+ + Prephenate => 3-(4-Hydroxyphenyl)pyruvate + CO2 + NADH in the cytosol. Prephenate dehydrogenase (EC 1.3.1.12), encoded by WP_029132293.1 or WP_029132422.1 or WP_029133772.1.
- H+ + Prephenate => CO2 + H2O + Phenylpyruvate in the cytosol. Prephenate dehydratase (EC 4.2.1.91), encoded by WP_029132420.1.
- H+ + Indolepyruvate <=> CO2 + Indole 3 acetaldehyde in the cytosol. Indole 3 pyruvate decarboxylase (EC 4.1.1.74), encoded by WP_029132598.1.

Subsystem: Tyrosine, Tryptophan, and Phenylalanine Metabolism